Peroxisomal fatty acid beta-oxidation in Fonsecaea pedrosoi CBS 271.37

Class: Lipid metabolism. Proteins placed by automatic annotation (unreviewed entries).

Member: acyl-CoA oxidase (EC 1.3.3.6). Genes: Z517_08394 (A0A0D2DLN6), Z517_11532 (A0A0D2EK22), Z517_06054 (A0A0D2EYV8), Z517_08664 (A0A0D2GJS7), Z517_05746 (A0A0D2GP21), Z517_02016 (A0A0D2GP70), Z517_03655 (A0A0D2H0L4)
  a 2,3-saturated acyl-CoA + O2 = a (2E)-enoyl-CoA + H2O2 [RHEA:38959]
Other members. Genes: Z517_08847 (A0A0D2EXV7), Z517_02020 (A0A0D2F863)
